A KEGG organism pathway
Organism: Synechococcus sp. CB0101 (Prokaryotes > Bacteria > Cyanobacteriota > Synechococcus)
Derived from the reference map by orthology, which does not show that the pathway is active here.

[Genes]
  nth (CB0101_10095): endonuclease III [K10773; EC 3.2.2.-, 4.2.99.18]
  mutY (CB0101_09065): A/G-specific adenine glycosylase [K03575; EC 3.2.2.31]
  CB0101_09950: DNA-3-methyladenine glycosylase [K03652; EC 3.2.2.21]
  CB0101_10020: DNA-3-methyladenine glycosylase [K03652; EC 3.2.2.21]
  CB0101_11170: DNA-formamidopyrimidine glycosylase [K10563; EC 3.2.2.23, 4.2.99.18]
  CB0101_01590: uracil-DNA glycosylase [K21929; EC 3.2.2.27]
  xth (CB0101_05580): exodeoxyribonuclease III [K01142; EC 3.1.11.2]
  polA (CB0101_05745): DNA polymerase I [K02335; EC 2.7.7.7]
  recJ (CB0101_01715): single-stranded-DNA-specific exonuclease RecJ [K07462; EC 3.1.-.-]
  ligA (CB0101_07585): NAD-dependent DNA ligase LigA [K01972; EC 6.5.1.2]

Name of this pathway: Base excision repair - Synechococcus sp. CB0101
KEGG pathway sync03410
Class: Genetic Information Processing > Replication and repair
